5-phospho-alpha-D-ribose 1-diphosphate biosynthesis in Mesobacillus persicus

Class: Metabolic intermediate biosynthesis. Proteins placed by automatic annotation (unreviewed entries).

Sub-pathway: 5-phospho-alpha-D-ribose 1-diphosphate from D-ribose 5-phosphate (route I)
Step 1 of 1: ribose-phosphate diphosphokinase (EC 2.7.6.1). Genes: prs (SAMN05192533_101497, A0A1H7WNE8), prs (SAMN05192533_12226, A0A1H8JRR7)
  D-ribose 5-phosphate + ATP = 5-phospho-alpha-D-ribose 1-diphosphate + AMP + H(+) [RHEA:15609]

Not placed at a step:
Member: phosphopentomutase (EC 5.4.2.7). Genes: deoB (SAMN05192533_106187, A0A1H8BYN9)
  alpha-D-ribose 1-phosphate = D-ribose 5-phosphate [RHEA:18793]
  2-deoxy-alpha-D-ribose 1-phosphate = 2-deoxy-D-ribose 5-phosphate [RHEA:27658]
